One subsystem of EMBL GEMs Desulfovirgula thermocuniculi DSM 16036, a genome-scale metabolic model of Desulfovirgula thermocuniculi DSM 16036: 3 reactions and 3 genes.
The model file names no subsystems; reactions are grouped by the subsystem or pathway that their identifiers have in BiGG, VMH, KEGG or MetaCyc, so a group may be only a fragment of its pathway.

reaction | equation | compartment | EC | gene rule | PMID
ACP1 FMN | FMN + H2O → Phosphate + Riboflavin | cytosol | 3.1.3.2 | WP_027718335.1 | -
GTP cyclohydrolase II | GTP + 3 H2O → Formate + 2 H+ + Diphosphate + 2 5 Diamino 6 hydroxy 4 5 phosphoribosylamino pyrimidine | cytosol | - | WP_027718121.1 | -
Diaminohydroxyphosphoribosylaminopyrimidine deaminase | H+ + H2O + 2 5 Diamino 6 hydroxy 4 5 phosphoribosylamino pyrimidine → 5-Amino-6-(5'-phosphoribosylamino)uracil + Ammonium | cytosol | - | WP_035107385.1 | -

Genes: WP_027718335.1, WP_035107385.1, WP_027718121.1

Subsystem: Riboflavin metabolism